Hypericibacter-adhaerens (paromita98/RECONSTRUCTION-OF-GENOME-SCALE-METABOLIC-MODEL): L-carnitine biosynthesis
Organism: Hypericibacter adhaerens
6 reactions and 23 genes.

1. (R)-Lactaldehyde:NAD+ 2-oxidoreductase, EC 1.2.1.47
   H2O + NAD + D-Lactaldehyde -> 2 H+ + NADH + D-Lactate  (cytosol)
   Genes: NZ_CP042582_1_1991479_1992948 or NZ_CP042582_1_2425901_2427379 or NZ_CP042582_1_2951513_2950020 or NZ_CP042582_1_2965629_2967080 or NZ_CP042582_1_3361467_3360052 or NZ_CP042582_1_4032008_4030599 or NZ_CP042582_1_4076537_4075089 or NZ_CP042582_1_4664108_4662582 or NZ_CP042582_1_5062143_5063585 or NZ_CP042582_1_5118414_5119880 or NZ_CP042582_1_5355824_5357293 or NZ_CP042582_1_714560_713142 or NZ_CP042582_1_716219_714801 or NZ_CP042582_1_722155_720719 or NZ_CP042582_1_957143_958567

2. 4-Trimethylammoniobutanal:NAD+ 1-oxidoreductase, EC 1.2.1.3, 1.1.1.70
   H2O + NAD + 4-Trimethylammoniobutanal <-> 2 H+ + NADH + gamma-butyrobetaine  (cytosol)
   Genes: NZ_CP042582_1_1089426_1090826 or NZ_CP042582_1_1453657_1452206 or NZ_CP042582_1_1991479_1992948 or NZ_CP042582_1_2425901_2427379 or NZ_CP042582_1_2951513_2950020 or NZ_CP042582_1_2965629_2967080 or NZ_CP042582_1_3060313_3058838 or NZ_CP042582_1_3361467_3360052 or NZ_CP042582_1_4032008_4030599 or NZ_CP042582_1_4076537_4075089 or NZ_CP042582_1_4664108_4662582 or NZ_CP042582_1_5062143_5063585 or NZ_CP042582_1_5118414_5119880 or NZ_CP042582_1_5321901_5320552 or NZ_CP042582_1_5355824_5357293 or NZ_CP042582_1_714560_713142 or NZ_CP042582_1_716219_714801 or NZ_CP042582_1_722155_720719 or NZ_CP042582_1_957143_958567

3. 4-Trimethylammoniobutanoate,2-oxoglutarate:oxygen oxidoreductase (3-hydroxylating), EC 1.14.11.1
   O2 + 2-Oxoglutarate + gamma-butyrobetaine -> CO2 + Succinate + Carnitine  (cytosol)
   Genes: NZ_CP042582_1_1799390_1800448 or NZ_CP042582_1_5079578_5078412

4. 3-Dehydroxycarnitine:oxygen oxidoreductase (3-hydroxylating), EC 1.14.11.1
   3-Dehydroxycarnitine <-> Carnitine  (cytosol)
   Genes: NZ_CP042582_1_1799390_1800448 or NZ_CP042582_1_5079578_5078412

5. 4-Trimethylammoniobutanoate,2-oxoglutarate:oxygen oxidoreductase (3-hydroxylating), EC 1.14.11.1
   O2 + 2-Oxoglutarate + gamma-butyrobetaine -> CO2 + Succinate + D-Carnitine  (cytosol)
   Genes: NZ_CP042582_1_1799390_1800448 or NZ_CP042582_1_5079578_5078412

6. N6,N6,N6-Trimethyl-L-lysine,2-oxoglutarate:oxygen oxidoreductase (3-hydroxylating), EC 1.14.11.8
   O2 + 2-Oxoglutarate + N6,N6,N6-Trimethyl-L-lysine -> CO2 + Succinate + 3-Hydroxy-N6,N6,N6-trimethyl-L-lysine  (cytosol)
   Genes: NZ_CP042582_1_1008575_1007451 or NZ_CP042582_1_1799342_1800448 or NZ_CP042582_1_5079578_5078412

Genes: NZ_CP042582_1_1991479_1992948, NZ_CP042582_1_2425901_2427379, NZ_CP042582_1_2951513_2950020, NZ_CP042582_1_2965629_2967080, NZ_CP042582_1_3361467_3360052, NZ_CP042582_1_4032008_4030599, NZ_CP042582_1_4076537_4075089, NZ_CP042582_1_4664108_4662582, NZ_CP042582_1_5062143_5063585, NZ_CP042582_1_5118414_5119880, NZ_CP042582_1_5355824_5357293, NZ_CP042582_1_714560_713142, NZ_CP042582_1_716219_714801, NZ_CP042582_1_722155_720719, NZ_CP042582_1_957143_958567, NZ_CP042582_1_1799390_1800448, NZ_CP042582_1_5079578_5078412, NZ_CP042582_1_1089426_1090826, NZ_CP042582_1_1453657_1452206, NZ_CP042582_1_3060313_3058838, NZ_CP042582_1_5321901_5320552, NZ_CP042582_1_1008575_1007451, NZ_CP042582_1_1799342_1800448